A KEGG organism pathway
Organism: Rhinopithecus roxellana (golden snub-nosed monkey) (Eukaryotes > Animals > Mammals > Primates)
Projected from a reference pathway through KEGG orthologs, so not all of it need apply to this organism.

## Reaction sequence 1
1) Palmitoyl-CoA => 3-Dehydrosphinganine. Palmitoyl-CoA + L-Serine <=> 3-Dehydrosphinganine + CoA + CO2 (R01281, EC 2.3.1.50). Catalysed by serine palmitoyltransferase: SPTLC1 (104670382), SPTLC2 (104677622), SPTLC3 (104655755).
2) 3-Dehydrosphinganine => Sphinganine. Sphinganine + NADP+ <=> 3-Dehydrosphinganine + NADPH + H+ (R02978, EC 1.1.1.102). Catalysed by 3-dehydrosphinganine reductase: KDSR (104682247).
3) Sphinganine => Dihydroceramide. Acyl-CoA + Sphinganine <=> CoA + Dihydroceramide (R06517, EC 2.3.1.291, 2.3.1.297, 2.3.1.298, 2.3.1.299). Catalysed by sphingoid base N-stearoyltransferase: CERS1 (104680635); sphingoid base N-palmitoyltransferase: CERS6 (104655030), CERS5 (104679692); very-long-chain ceramide synthase: CERS2 (104681063), CERS4 (104682288); very-long-chain ceramide synthase / ultra-long-chain ceramide synthase: CERS3 (104676807).
4) Dihydroceramide => N-Acylsphingosine. Dihydroceramide + 2 Ferrocytochrome b5 + Oxygen + 2 H+ <=> N-Acylsphingosine + 2 Ferricytochrome b5 + 2 H2O (R06519, EC 1.14.19.17). Catalysed by sphingolipid 4-desaturase/C4-monooxygenase: DEGS1 (104677277), DEGS2 (104654459).
5) N-Acylsphingosine => Sphingosine. N-Acylsphingosine + H2O <=> Fatty acid + Sphingosine (R01494, EC 3.5.1.23). Catalysed by alkaline ceramidase: ACER2 (104664247), ACER1 (104665375); acid ceramidase: ASAH1 (104655223); neutral ceramidase: 104675174.

## Reaction sequence 2
1) N-Acylsphingosine => Glucosylceramide. UDP-glucose + N-Acylsphingosine <=> UDP + Glucosylceramide (R01497, EC 2.4.1.80). Catalysed by ceramide glucosyltransferase: UGCG (104660866).
2) Glucosylceramide => Lactosylceramide. Glucosylceramide + UDP-alpha-D-galactose <=> Lactosylceramide + UDP (R03354, EC 2.4.1.274). Catalysed by beta-1,4-galactosyltransferase 6: B4GALT6 (104676080); beta-1,4-galactosyltransferase 5: B4GALT5 (104678530).

## Reaction sequence 3
1) Sphingosine => Sphingosine 1-phosphate. Sphingosine + ATP <=> Sphingosine 1-phosphate + ADP (R01926, EC 2.7.1.91). Catalysed by sphingosine kinase: SPHK2 (104666560), SPHK1 (104681274).
2) Sphingosine 1-phosphate => Ethanolamine phosphate. Sphingosine 1-phosphate <=> Ethanolamine phosphate + Hexadecenal (R06516, EC 4.1.2.27). Catalysed by sphinganine-1-phosphate aldolase: SGPL1 (104661990).

## Reaction sequence 4
1) N-Acylsphingosine => Galactosylceramide. UDP-alpha-D-galactose + N-Acylsphingosine <=> UDP + Galactosylceramide (R01500, EC 2.4.1.47). Catalysed by ceramide galactosyltransferase: UGT8 (104675972).
2) Galactosylceramide => Sulfatide. 3'-Phosphoadenylyl sulfate + Galactosylceramide <=> Adenosine 3',5'-bisphosphate + Sulfatide (R04017, EC 2.8.2.11). Catalysed by galactosylceramide sulfotransferase: GAL3ST1 (104668179).
3) New starting compound: 1-Alkyl-2-acylglycerol => Galactosyl-1-alkyl-2-acylglycerol. 1-Alkyl-2-acylglycerol + UDP-alpha-D-galactose <=> Galactosyl-1-alkyl-2-acylglycerol + UDP (R10804, EC 2.4.1.47). Catalysed by ceramide galactosyltransferase: UGT8.
4) Galactosyl-1-alkyl-2-acylglycerol => Seminolipid. 3'-Phosphoadenylyl sulfate + Galactosyl-1-alkyl-2-acylglycerol <=> Adenosine 3',5'-bisphosphate + Seminolipid (R10805, EC 2.8.2.11). Catalysed by galactosylceramide sulfotransferase: GAL3ST1.

## Further reactions
- Dihydroceramide => Sphinganine. Dihydroceramide + H2O <=> Fatty acid + Sphinganine (R06518, EC 3.5.1.23). Catalysed by dihydroceramidase: ACER3 (104665084); acid ceramidase: ASAH1; neutral ceramidase: 104675174.
- Sphinganine => Sphinganine 1-phosphate. ATP + Sphinganine <=> ADP + Sphinganine 1-phosphate (R02976, EC 2.7.1.91). Catalysed by sphingosine kinase: SPHK2, SPHK1.
- Sphinganine 1-phosphate => Ethanolamine phosphate. Sphinganine 1-phosphate <=> Ethanolamine phosphate + Hexadecanal (R02464, EC 4.1.2.27). Catalysed by sphinganine-1-phosphate aldolase: SGPL1.
- Sphinganine 1-phosphate => Sphinganine. Sphinganine 1-phosphate + H2O <=> Sphinganine + Orthophosphate (R06520, EC 3.1.3.4). Catalysed by phospholipid phosphatase: PLPP3 (104664269), 104673869, PLPP1 (104680488), PLPP2 (115899223); sphingosine-1-phosphate phosphatase 1: SGPP1 (104678442); sphingosine-1-phosphate phosphotase 2: SGPP2 (104655908).
- Phytoceramide => Phytosphingosine. Phytoceramide + H2O <=> Fatty acid + Phytosphingosine (R06528, EC 3.5.1.23). Catalysed by acid ceramidase: ASAH1; neutral ceramidase: 104675174.
- N-Acylsphingosine => Ceramide 1-phosphate. ATP + N-Acylsphingosine <=> ADP + Ceramide 1-phosphate (R01495, EC 2.7.1.138). Catalysed by ceramide kinase: CERK (104675624).
- Ceramide 1-phosphate => N-Acylsphingosine. Ceramide 1-phosphate + H2O <=> N-Acylsphingosine + Orthophosphate (R06522, EC 3.1.3.4). Catalysed by phospholipid phosphatase: PLPP3, 104673869, PLPP1, PLPP2; sphingosine-1-phosphate phosphatase 1: SGPP1; sphingosine-1-phosphate phosphotase 2: SGPP2.
- Galactosylceramide => N-Acylsphingosine. Galactosylceramide + H2O <=> D-Galactose + N-Acylsphingosine (R03617, EC 3.2.1.46). Catalysed by galactosylceramidase: GALC (104668560).
- Sphingomyelin => N-Acylsphingosine. Sphingomyelin + H2O <=> N-Acylsphingosine + Choline phosphate (R02541, EC 3.1.4.12). Catalysed by sphingomyelin phosphodiesterase: SMPD1 (104678292); sphingomyelin phosphodiesterase 2: SMPD2 (104668826); sphingomyelin phosphodiesterase 3: SMPD3 (104655593); sphingomyelin phosphodiesterase 4: 104682165, 115896496; ectonucleotide pyrophosphatase/phosphodiesterase family member 7: ENPP7 (104670501).
- N-Acylsphingosine <=> Sphingomyelin. N-Acylsphingosine + Phosphatidylcholine <=> Sphingomyelin + 1,2-Diacyl-sn-glycerol (R08969, EC 2.7.8.27). Catalysed by sphingomyelin synthase / ceramide phosphoethanolamine synthase / phosphatidylethanolamine phospholipase C: SGMS1 (104675166), SGMS2 (104670047).
- N-Acylsphingosine => Ceramide phosphoethanolamine. Phosphatidylethanolamine + N-Acylsphingosine <=> Ceramide phosphoethanolamine + 1,2-Diacyl-sn-glycerol (R13541, EC 2.7.8.48). Catalysed by sphingomyelin synthase / ceramide phosphoethanolamine synthase / phosphatidylethanolamine phospholipase C: SGMS1, SGMS2.
- Digalactosylceramide => Galactosylceramide. Digalactosylceramide + H2O <=> Galactosylceramide + D-Galactose (R04019, EC 3.2.1.22). Catalysed by alpha-galactosidase: GLA (104659582).
- Sulfatide => Galactosylceramide. Sulfatide + H2O <=> Galactosylceramide + Sulfate (R04856, EC 3.1.6.8). Catalysed by arylsulfatase A: ARSA (104655548).
- Digalactosylceramide => Digalactosylceramide sulfate. 3'-Phosphoadenylyl sulfate + Digalactosylceramide <=> Adenosine 3',5'-bisphosphate + Digalactosylceramide sulfate (R05105, EC 2.8.2.11). Catalysed by galactosylceramide sulfotransferase: GAL3ST1.
- Sphingosine => N-Acylsphingosine. Acyl-CoA + Sphingosine <=> CoA + N-Acylsphingosine (R01496, EC 2.3.1.291, 2.3.1.297, 2.3.1.298, 2.3.1.299). Catalysed by sphingoid base N-stearoyltransferase: CERS1; sphingoid base N-palmitoyltransferase: CERS6, CERS5; very-long-chain ceramide synthase: CERS2, CERS4; very-long-chain ceramide synthase / ultra-long-chain ceramide synthase: CERS3.
- Sphingosine => Psychosine. UDP-alpha-D-galactose + Sphingosine <=> UDP + Psychosine (R01928, EC 2.4.1.47). Catalysed by ceramide galactosyltransferase: UGT8.
- Psychosine => Sphingosine. Psychosine + H2O <=> D-Galactose + Sphingosine (R13179, EC 3.2.1.46). Catalysed by galactosylceramidase: GALC.
- Glucosylceramide => N-Acylsphingosine. Glucosylceramide + H2O <=> D-Glucose + N-Acylsphingosine (R01498, EC 3.2.1.45). Catalysed by glucosylceramidase: GBA1 (104659599); non-lysosomal glucosylceramidase: GBA2 (104672453).
- Lactosylceramide => Glucosylceramide. Lactosylceramide + H2O <=> Glucosylceramide + D-Galactose (R03355, EC 3.2.1.23). Catalysed by beta-galactosidase: GLB1 (104669852).
- Lactosylceramide => Lactosylceramide sulfate. 3'-Phosphoadenylyl sulfate + Lactosylceramide <=> Adenosine 3',5'-bisphosphate + Lactosylceramide sulfate (R12960, EC 2.8.2.11). Catalysed by galactosylceramide sulfotransferase: GAL3ST1.
- Lactosylceramide sulfate => Lactosylceramide. Lactosylceramide sulfate + H2O <=> Lactosylceramide + Sulfate (R12961, EC 3.1.6.8). Catalysed by arylsulfatase A: ARSA.
- Lactosylceramide sulfate => Gangliotriaosylceramide-II3 sulfate. UDP-N-acetyl-D-galactosamine + Lactosylceramide sulfate <=> UDP + Gangliotriaosylceramide-II3 sulfate (R12962, EC 2.4.1.92). Catalysed by (N-Acetylneuraminyl)-galactosylglucosylceramide N-acetylgalactosaminyltransferase: B4GALNT1 (104682353).
- Gangliotriaosylceramide-II3 sulfate => Lactosylceramide sulfate. Gangliotriaosylceramide-II3 sulfate + H2O <=> Lactosylceramide sulfate + N-Acetyl-D-galactosamine (R12963, EC 3.2.1.52). Catalysed by hexosaminidase: HEXB (104662302), HEXA (104663554).
- Sphingosine 1-phosphate => Sphingosine. Sphingosine 1-phosphate + H2O <=> Sphingosine + Orthophosphate (R06521, EC 3.1.3.4). Catalysed by phospholipid phosphatase: PLPP3, 104673869, PLPP1, PLPP2; sphingosine-1-phosphate phosphatase 1: SGPP1; sphingosine-1-phosphate phosphotase 2: SGPP2.
- GM4 => Galactosylceramide. Galactosylceramide + N-Acetylneuraminate <=> GM4 + H2O (R04018, EC 3.2.1.18). Catalysed by sialidase-1: NEU1 (104678128); sialidase-2/3/4: NEU4 (104673073), NEU3 (104665109), NEU2 (104654058).
- Globoside => alpha-D-Galactosyl-(1->4)-beta-D-galactosyl-(1->4)-beta-D-glucosyl-(1<->1)-ceramide. alpha-D-Galactosyl-(1->4)-beta-D-galactosyl-(1->4)-beta-D-glucosyl-(1<->1)-ceramide + N-Acetyl-D-galactosamine <=> Globoside + H2O (R04184, EC 3.2.1.52). Catalysed by hexosaminidase: HEXB, HEXA.
- alpha-D-Galactosyl-(1->4)-beta-D-galactosyl-(1->4)-beta-D-glucosyl-(1<->1)-ceramide => Lactosylceramide. alpha-D-Galactosyl-(1->4)-beta-D-galactosyl-(1->4)-beta-D-glucosyl-(1<->1)-ceramide + H2O <=> D-Galactose + Lactosylceramide (R03618, EC 3.2.1.22). Catalysed by alpha-galactosidase: GLA.
- D-Galactosyl-N-acetyl-D-galactosaminyl-(N-acetylneuraminyl)-D-galactosyl-D-glucosylceramide => N-Acetyl-D-galactosaminyl-(N-acetylneuraminyl)-D-galactosyl-D-glucosylceramide. D-Galactosyl-N-acetyl-D-galactosaminyl-(N-acetylneuraminyl)-D-galactosyl-D-glucosylceramide + H2O <=> N-Acetyl-D-galactosaminyl-(N-acetylneuraminyl)-D-galactosyl-D-glucosylceramide + D-Galactose (R04633, EC 3.2.1.23). Catalysed by beta-galactosidase: GLB1.
- N-Acetyl-D-galactosaminyl-(N-acetylneuraminyl)-D-galactosyl-D-glucosylceramide => GM3. N-Acetyl-D-galactosaminyl-(N-acetylneuraminyl)-D-galactosyl-D-glucosylceramide + H2O <=> GM3 + N-Acetyl-D-galactosamine (R04586, EC 3.2.1.52). Catalysed by hexosaminidase: HEXB, HEXA.
- GM3 => Lactosylceramide. Lactosylceramide + N-Acetylneuraminate <=> GM3 + H2O (R03491, EC 3.2.1.18). Catalysed by sialidase-1: NEU1; sialidase-2/3/4: NEU4, NEU3, NEU2.
- GA1 => GA2. GA1 + H2O <=> GA2 + D-Galactose (R05112, EC 3.2.1.23). Catalysed by beta-galactosidase: GLB1.
- GA2 => Lactosylceramide. GA2 + H2O <=> Lactosylceramide + N-Acetyl-D-galactosamine (R03492, EC 3.2.1.52). Catalysed by hexosaminidase: HEXB, HEXA.
- D-Glucosylsphingosine => Sphingosine. D-Glucosylsphingosine + H2O <=> D-Glucose + Sphingosine (R13178, EC 3.2.1.45). Catalysed by glucosylceramidase: GBA1; non-lysosomal glucosylceramidase: GBA2.

## Other genes on the map
- GM2A (104670433): ganglioside GM2 activator [K12383]
- PSAPL1 (104667543): proactivator polypeptide-like 1 [K12382]
- PSAP (104669933): prosaposin isoform X1 [K12382]

## Compounds on the reference map, across all species
L-Serine; Palmitoyl-CoA; N-Acylsphingosine; Sphingosine; Ethanolamine phosphate; Sphingomyelin; Sphinganine; Sphinganine 1-phosphate; Glucosylceramide; Lactosylceramide; Psychosine; Galactosylceramide; 3-Dehydrosphinganine; Ceramide 1-phosphate; D-Glucosylsphingosine; Globoside; Lactosylceramide sulfate; Sphingosyl-phosphocholine; GM3; alpha-D-Galactosyl-(1->4)-beta-D-galactosyl-(1->4)-beta-D-glucosyl-(1<->1)-ceramide; N-Acetyl-D-galactosaminyl-(N-acetylneuraminyl)-D-galactosyl-D-glucosylceramide; D-Galactosyl-N-acetyl-D-galactosaminyl-(N-acetylneuraminyl)-D-galactosyl-D-glucosylceramide; Ceramide 2-aminoethylphosphonate; Ceramide phosphoethanolamine; Sphingosine 1-phosphate; Sulfatide; Digalactosylceramide; Digalactosylceramide sulfate; GM4; GA2; GA1; Dihydroceramide; Phytosphingosine; Phytoceramide; Gangliotriaosylceramide-II3 sulfate

Name of this pathway: Sphingolipid metabolism - Rhinopithecus roxellana (golden snub-nosed monkey)
KEGG pathway rro00600
Class: Metabolism > Lipid metabolism

## Modules complete in this genome
- Lactosylceramide biosynthesis (M00066)
- Sphingosine biosynthesis (M00099)
- Sphingosine degradation (M00100)
- Sulfoglycolipids biosynthesis, ceramide/1-alkyl-2-acylglycerol => sulfatide/seminolipid (M00067)
- Ceramide biosynthesis (M00094)

## Related pathways
- Glycine, serine and threonine metabolism; Glycosphingolipid biosynthesis - lacto and neolacto series; Glycosphingolipid biosynthesis - globo and isoglobo series; Glycosphingolipid biosynthesis - ganglio series
